Organism: Microbulbifer yueqingensis. Proteins placed by automatic annotation (unreviewed entries).

Sub-pathway: chorismate from D-erythrose 4-phosphate and phosphoenolpyruvate
Step 1 of 7: 3-deoxy-7-phosphoheptulonate synthase (EC 2.5.1.54). Genes: SAMN05216212_1635 (A0A1G8ZJU7)
  D-erythrose 4-phosphate + phosphoenolpyruvate + H2O = 7-phospho-2-dehydro-3-deoxy-D-arabino-heptonate + phosphate [RHEA:14717]
Step 2 of 7: 3-dehydroquinate synthase (EC 4.2.3.4). Genes: aroB (SAMN05216212_2690, A0A1G9CZX3)
  7-phospho-2-dehydro-3-deoxy-D-arabino-heptonate = 3-dehydroquinate + phosphate [RHEA:21968]
Step 3 of 7: 3-dehydroquinate dehydratase (EC 4.2.1.10). Genes: aroQ (SAMN05216212_2477, A0A1G9CDX1)
  3-dehydroquinate = 3-dehydroshikimate + H2O [RHEA:21096]
Step 4 of 7: shikimate dehydrogenase (NADP(+)) (EC 1.1.1.25). Genes: aroE (SAMN05216212_2390, A0A1G9BWB1)
  shikimate + NADP(+) = 3-dehydroshikimate + NADPH + H(+) [RHEA:17737]
Step 5 of 7: shikimate kinase (EC 2.7.1.71). Genes: aroK (SAMN05216212_0149, A0A1G8UIW4), aroK (SAMN05216212_2691, A0A1G9D0T5)
  shikimate + ATP = 3-phosphoshikimate + ADP + H(+) [RHEA:13121]
Step 6 of 7: 3-phosphoshikimate 1-carboxyvinyltransferase (EC 2.5.1.19). Genes: aroA (SAMN05216212_0130, A0A1G8UHA7)
  3-phosphoshikimate + phosphoenolpyruvate = 5-O-(1-carboxyvinyl)-3-phosphoshikimate + phosphate [RHEA:21256]
Step 7 of 7: chorismate synthase (EC 4.2.3.5). Genes: aroC (SAMN05216212_0415, A0A1G8V822)
  5-O-(1-carboxyvinyl)-3-phosphoshikimate = chorismate + phosphate [RHEA:21020]

Pathway: chorismate biosynthesis (metabolic intermediate biosynthesis) in Microbulbifer yueqingensis.
